Fatty acid beta-oxidation in Saccharopolyspora aridisoli

Class: Lipid metabolism. Proteins placed by automatic annotation (unreviewed entries).

Member: 3-hydroxyacyl-CoA dehydrogenase (EC 1.1.1.35). Genes: E1161_02210 (A0A4R4UV05), E1161_05485 (A0A4V2Y890)
  a (3S)-3-hydroxyacyl-CoA + NAD(+) = a 3-oxoacyl-CoA + NADH + H(+) [RHEA:22432]
Other members. Genes: E1161_15885 (A0A4R4URJ6)
